Adenosylcobalamin biosynthesis in Nocardioides mangrovicus

Class: Cofactor biosynthesis. Proteins placed by automatic annotation (unreviewed entries).

Sub-pathway: adenosylcobalamin from cob(II)yrinate a,c-diamide
Step 2 of 7: corrinoid adenosyltransferase (EC 2.5.1.17). Genes: D9V37_03735 (A0A3L8P7V8)
  2 cob(II)alamin + reduced [electron-transfer flavoprotein] + 2 ATP = 2 adenosylcob(III)alamin + 2 triphosphate + oxidized [electron-transfer flavoprotein] + 3 H(+) [RHEA:28671]
  2 cob(II)yrinate a,c diamide + reduced [electron-transfer flavoprotein] + 2 ATP = 2 adenosylcob(III)yrinate a,c-diamide + 2 triphosphate + oxidized [electron-transfer flavoprotein] + 3 H(+) [RHEA:11528]
Step 5 of 7: adenosylcobinamide-phosphate guanylyltransferase (EC 2.7.7.62); adenosylcobinamide kinase (EC 2.7.1.156). Genes: D9V37_04840 (A0A3L8P617)
  adenosylcob(III)inamide phosphate + GTP + H(+) = adenosylcob(III)inamide-GDP + diphosphate [RHEA:22712]
  adenosylcob(III)inamide + GTP = adenosylcob(III)inamide phosphate + GDP + H(+) [RHEA:15765]
  adenosylcob(III)inamide + ATP = adenosylcob(III)inamide phosphate + ADP + H(+) [RHEA:15769]
Step 7 of 7: adenosylcobinamide-GDP ribazoletransferase (EC 2.7.8.26). Genes: cobS (D9V37_04835, A0A3L8P614)
  alpha-ribazole + adenosylcob(III)inamide-GDP = adenosylcob(III)alamin + GMP + H(+) [RHEA:16049]
  alpha-ribazole 5'-phosphate + adenosylcob(III)inamide-GDP = adenosylcob(III)alamin 5'-phosphate + GMP + H(+) [RHEA:23560]

Not placed at a step:
Other members. Genes: cobQ (D9V37_04855, A0A3L8P4U1), D9V37_04800 (A0A3L8P5C2), cbiE (D9V37_04805, A0A3L8P5W5), D9V37_04780 (A0A3L8P607), D9V37_04850 (A0A3L8P6W6), cobJ (D9V37_04785, A0A3L8P7L8), cobD (D9V37_04845, A0A3L8P7N1)
